Fatty acid biosynthesis in Helicobacter didelphidarum

Class: Lipid metabolism. Proteins placed by automatic annotation (unreviewed entries).

Member: beta-ketoacyl-[acyl-carrier-protein] synthase III (EC 2.3.1.180). Genes: fabH (CQA53_03060, A0A3D8IQ50)
  malonyl-[ACP] + acetyl-CoA + H(+) = 3-oxobutanoyl-[ACP] + CO2 + CoA [RHEA:12080]
Member: 3-oxoacyl-[acyl-carrier-protein] reductase (EC 1.1.1.100). Genes: CQA53_07705 (A0A3D8IHC6)
  a (3R)-hydroxyacyl-[ACP] + NADP(+) = a 3-oxoacyl-[ACP] + NADPH + H(+) [RHEA:17397]
Member: beta-ketoacyl-[acyl-carrier-protein] synthase I (EC 2.3.1.41); beta-ketoacyl-[acyl-carrier-protein] synthase II (EC 2.3.1.179). Genes: CQA53_02715 (A0A3D8INB5)
  a fatty acyl-[ACP] + malonyl-[ACP] + H(+) = a 3-oxoacyl-[ACP] + holo-[ACP] + CO2 [RHEA:22836]
  (9Z)-hexadecenoyl-[ACP] + malonyl-[ACP] + H(+) = 3-oxo-(11Z)-octadecenoyl-[ACP] + holo-[ACP] + CO2 [RHEA:55040]
Other members. Genes: accB (CQA53_04410, A0A3D8ILV8), acpP (CQA53_02710, A0A3D8IQ14)
